Protein glycosylation in Ignicoccus hospitalis KIN4/I

Class: Protein modification. Proteins placed by automatic annotation (unreviewed entries).

Other members. Genes: Igni_0016 (A8A8E8)
